Organism: [Clostridium] cellulosi. Proteins placed by automatic annotation (unreviewed entries).

Sub-pathway: 2-oxobutanoate from pyruvate
Step 1 of 3: (R)-citramalate synthase (EC 2.3.3.21). Genes: CCDG5_1638 (A0A078KLY4), CCDG5_1116 (A0A078KP45)
  pyruvate + acetyl-CoA + H2O = (3R)-citramalate + CoA + H(+) [RHEA:19045]

Sub-pathway: L-isoleucine from 2-oxobutanoate
Step 1 of 4: acetolactate synthase (EC 2.2.1.6). Genes: CCDG5_1119 (A0A078KKM8), ilvB (CCDG5_1111, A0A078KP41)
  2 pyruvate + H(+) = (2S)-2-acetolactate + CO2 [RHEA:25249]
Step 2 of 4: ketol-acid reductoisomerase (NADP(+)) (EC 1.1.1.86); ketol-acid reductoisomerase [NAD(P)(+)] (EC 1.1.1.383). Genes: ilvC (CCDG5_1118, A0A078KST5)
  (2R)-2,3-dihydroxy-3-methylbutanoate + NADP(+) = (2S)-2-acetolactate + NADPH + H(+) [RHEA:22068]
  (2R,3R)-2,3-dihydroxy-3-methylpentanoate + NADP(+) = (S)-2-ethyl-2-hydroxy-3-oxobutanoate + NADPH + H(+) [RHEA:13493]
Step 3 of 4: dihydroxy-acid dehydratase (EC 4.2.1.9). Genes: ilvD (CCDG5_1112, A0A078KSY3)
  (2R,3R)-2,3-dihydroxy-3-methylpentanoate = (S)-3-methyl-2-oxopentanoate + H2O [RHEA:27694]
  (2R)-2,3-dihydroxy-3-methylbutanoate = 3-methyl-2-oxobutanoate + H2O [RHEA:24809]
Step 4 of 4: branched-chain-amino-acid transaminase (EC 2.6.1.42). Genes: ilvE (CCDG5_0879, A0A078KSA9)
  L-leucine + 2-oxoglutarate = 4-methyl-2-oxopentanoate + L-glutamate [RHEA:18321]
  L-isoleucine + 2-oxoglutarate = (S)-3-methyl-2-oxopentanoate + L-glutamate [RHEA:24801]
  L-valine + 2-oxoglutarate = 3-methyl-2-oxobutanoate + L-glutamate [RHEA:24813]

Pathway: L-isoleucine biosynthesis (amino-acid biosynthesis) in [Clostridium] cellulosi.
